UMP biosynthesis via de novo pathway in Desulfobulbus oligotrophicus

Class: Pyrimidine metabolism. Proteins placed by automatic annotation (unreviewed entries).

Sub-pathway: (S)-dihydroorotate from bicarbonate
Step 1 of 3: carbamoyl-phosphate synthase (glutamine-hydrolyzing) (EC 6.3.5.5); glutaminase (EC 3.5.1.2). Genes: carA (HP555_12980, A0A7T6ARB7)
  hydrogencarbonate + L-glutamine + 2 ATP + H2O = carbamoyl phosphate + L-glutamate + 2 ADP + phosphate + 2 H(+) [RHEA:18633]
  L-glutamine + H2O = L-glutamate + NH4(+) [RHEA:15889]
Step 1 of 3: carbamoyl-phosphate synthase (glutamine-hydrolyzing) (EC 6.3.5.5); carbamoyl-phosphate synthase (ammonia) (EC 6.3.4.16). Genes: carB (HP555_12975, A0A7T6ARN5)
  hydrogencarbonate + L-glutamine + 2 ATP + H2O = carbamoyl phosphate + L-glutamate + 2 ADP + phosphate + 2 H(+) [RHEA:18633]
  hydrogencarbonate + NH4(+) + 2 ATP = carbamoyl phosphate + 2 ADP + phosphate + 2 H(+) [RHEA:18029]
Step 2 of 3: aspartate carbamoyltransferase (EC 2.1.3.2). Genes: pyrB (HP555_01365, A0A7T5VB19)
  carbamoyl phosphate + L-aspartate = N-carbamoyl-L-aspartate + phosphate + H(+) [RHEA:20013]
Step 3 of 3: dihydroorotase (EC 3.5.2.3). Genes: pyrC (HP555_01005, A0A7T5VAZ0), pyrC (HP555_01370, A0A7T5VB31)
  (S)-dihydroorotate + H2O = N-carbamoyl-L-aspartate + H(+) [RHEA:24296]

Sub-pathway: UMP from orotate
Step 1 of 2: orotate phosphoribosyltransferase (EC 2.4.2.10). Genes: pyrE (HP555_13155, A0A7T5VF85)
  orotidine 5'-phosphate + diphosphate = orotate + 5-phospho-alpha-D-ribose 1-diphosphate [RHEA:10380]
Step 2 of 2: orotidine-5'-phosphate decarboxylase (EC 4.1.1.23). Genes: pyrF (HP555_04760, A0A7T6AQ65), pyrF (HP555_10965, A0A7T6ARB4)
  orotidine 5'-phosphate + H(+) = UMP + CO2 [RHEA:11596]

Not placed at a step:
Member. Genes: pyrD (HP555_05160, A0A7T5VCC9)
  (S)-dihydroorotate + A = orotate + AH2 [RHEA:18073]
Other members. Genes: pyrK (HP555_05155, A0A7T5VCC1)
